Organism: Aspergillus vadensis CBS 113365. Proteins placed by automatic annotation (unreviewed entries).

Sub-pathway: S-methyl-5-thio-alpha-D-ribose 1-phosphate from S-methyl-5'-thioadenosine (phosphorylase route)
Step 1 of 1: S-methyl-5'-thioadenosine phosphorylase (EC 2.4.2.28). Genes: BO88DRAFT_440504 (A0A319CIQ1)
  S-methyl-5'-thioadenosine + phosphate = 5-(methylsulfanyl)-alpha-D-ribose 1-phosphate + adenine [RHEA:11852]

Sub-pathway: L-methionine from S-methyl-5-thio-alpha-D-ribose 1-phosphate
Step 1 of 6: S-methyl-5-thioribose-1-phosphate isomerase (EC 5.3.1.23). Genes: MRI1 (BO88DRAFT_335203, A0A319BGL9)
  5-(methylsulfanyl)-alpha-D-ribose 1-phosphate = 5-(methylsulfanyl)-D-ribulose 1-phosphate [RHEA:19989]
Step 2 of 6: methylthioribulose 1-phosphate dehydratase (EC 4.2.1.109). Genes: MDE1 (BO88DRAFT_399918, A0A319BSK9)
  5-(methylsulfanyl)-D-ribulose 1-phosphate = 5-methylsulfanyl-2,3-dioxopentyl phosphate + H2O [RHEA:15549]
Step 5 of 6: acireductone dioxygenase (Fe(2+)-requiring) (EC 1.13.11.54); acireductone dioxygenase (Ni(2+)-requiring) (EC 1.13.11.53). Genes: ADI1 (BO88DRAFT_407072, A0A319CCL2)
  1,2-dihydroxy-5-(methylsulfanyl)pent-1-en-3-one + O2 = 4-methylsulfanyl-2-oxobutanoate + formate + 2 H(+) [RHEA:24504]
  1,2-dihydroxy-5-(methylsulfanyl)pent-1-en-3-one + O2 = 3-(methylsulfanyl)propanoate + CO + formate + 2 H(+) [RHEA:14161]

Pathway: L-methionine biosynthesis via salvage pathway (amino-acid biosynthesis) in Aspergillus vadensis CBS 113365.
